One subsystem of EMBL GEMs Rhodohalobacter halophilus JZ3C29, a genome-scale metabolic model of Rhodohalobacter halophilus JZ3C29: 3 reactions.
The model file names no subsystems; reactions are grouped by the subsystem or pathway that their identifiers have in BiGG, VMH, KEGG or MetaCyc, so a group may be only a fragment of its pathway.

reaction | equation | compartment | EC | gene rule | PMID
PLIPA1E160 | H2O + Phosphatidylethanolamine (dihexadecanoyl, n-C16:0) → 2-Acyl-sn-glycero-3-phosphoethanolamine (n-C16:0) + H+ + Hexadecanoate (n-C16:0) | cytosol | 3.1.1.32 | - | -
PLIPA1E180 | H2O + Phosphatidylethanolamine (dioctadecanoyl, n-C18:0) → 2-Acyl-sn-glycero-3-phosphoethanolamine (n-C18:0) + H+ + Octadecanoate (n-C18:0) | cytosol | 3.1.1.32 | - | -
FAS200 | 3 H+ + Malonyl-CoA + 2 Nicotinamide adenine dinucleotide phosphate - reduced + Octadecanoate (n-C18:0) → CO2 + Coenzyme A + H2O + 2 Nicotinamide adenine dinucleotide phosphate + Arachidic acid | cytosol | - | - | -

Subsystem: Fatty Acid Metabolism